One subsystem of EMBL GEMs Streptomyces azureus ATCC 14921, a genome-scale metabolic model of Streptomyces azureus ATCC 14921: 7 reactions and 8 genes.
The model file names no subsystems; reactions are grouped by the subsystem or pathway that their identifiers have in BiGG, VMH, KEGG or MetaCyc, so a group may be only a fragment of its pathway.

- NAD+ + Benzyl alcohol ⇌ H+ + NADH + Benzaldehyde in the cytosol. Benzyl alcohol dehydrogenase (EC 1.1.1.90), encoded by WP_059413770.1 or WP_059422483.1.
- H2O + NAD+ + Benzaldehyde → 2 H+ + NADH + Benzoate in the cytosol. Benzaldehyde dehydrogenase (EC 1.2.1.29), encoded by WP_059414815.1 or WP_059419148.1.
- ATP + CoA + 4 H+ + Benzoate → AMP + Diphosphate + Benzoyl-CoA in the cytosol. Benzoate CoA ligase (EC 6.2.1.25), encoded by WP_059417868.1.
- 4 H+ + Succinyl-CoA + Benzoate ⇌ Succinate + Benzoyl-CoA in the cytosol. Succinyl:benzoate CoA transferase, no gene assigned.
- H2O + NAD+ + 4-Hydroxybenzaldehyde → 4-Hydroxybenzoate + 2 H+ + NADH in the cytosol. VNDH 2 (EC 1.2.1.64), encoded by WP_059419148.1.
- 4-Hydroxybenzoate + ATP + CoA → AMP + Diphosphate + 4 hydroxybenoyl CoA in the cytosol. 4-hydroxybenzoate--coenzyme A ligase (EC 6.2.1.27), encoded by WP_059417868.1.
- 6 H+ + 4 hydroxybenoyl CoA + Ferredoxin (reduced form 4:2) → H2O + Benzoyl-CoA + Ferredoxin (oxidized form 4:2) in the cytosol. 4-hydroxybenzoylCoA reducatse, encoded by WP_059414826.1 and WP_059414828.1 and WP_059424295.1.

Genes: WP_059414826.1, WP_059414828.1, WP_059424295.1, WP_059417868.1, WP_059413770.1, WP_059422483.1, WP_059414815.1, WP_059419148.1

Subsystem: Aromatic Compound degradation